Organism: Citrus clementina
Source: MapMan bin assignment (PLAZA 5.0)

Genes assigned to this bin (2):
- LOC18035593 (D-xylose-proton symporter-like 3, chloroplastic)
- LOC18049750 (D-xylose-proton symporter-like 2)

MapMan bin: Solute transport > carrier-mediated transport > MFS superfamily > SP family > hexose transporter (VGT)
Identifier: 24.2.2.1.2
Parent bin: Solute transport > carrier-mediated transport > MFS superfamily > SP family
